Glutamicibacter_sp__S1_bc1__testmultiplegenomes_RAST_fbamodel_SEED_model (TheMEMOLab/SalmonMicrobialGenomeAtlas_SMGA), a genome-scale metabolic model of Glutamicibacter sp.: subsystems with one or two reactions
The model file names no subsystems; reactions are grouped by the subsystem or pathway that their identifiers have in BiGG, VMH, KEGG or MetaCyc, so a group may be only a fragment of its pathway.

(aminomethyl)phosphonate degradation
1. diphosphate phosphohydrolase (rxn00001_c0), EC 3.6.1.1
   H2O + PPi → 2 Phosphate + H+  (cytosol_0)
   Genes: Glutamicibacter_sp._S1_bc1__testmultiplegenomes.RAST.CDS.2058

glycerol degradation I
1. glycerol transport in/out via diffusion reversible (rxn05581_c0)
   Glycerol [cytosol_0] ⇌ Glycerol [extracellular_0]
   Genes: Glutamicibacter_sp._S1_bc1__testmultiplegenomes.RAST.CDS.59

Carbon fixation in photosynthetic organisms
1. Sedoheptulose 1,7-bisphosphate D-glyceraldehyde-3-phosphate-lyase (rxn01334_c0), EC 4.1.2.-, 4.1.2.13
   Sedoheptulose 1,7-bisphosphate ⇌ Glycerone-phosphate + D-Erythrose4-phosphate  (cytosol_0)
   Genes: Glutamicibacter_sp._S1_bc1__testmultiplegenomes.RAST.CDS.2195
2. D Fructose 6 phosphate D glyceraldehyde 3 phosphate glycolaldehyde transferase (rxn00785_c0), EC 2.2.1.1
   D-fructose-6-phosphate + Glyceraldehyde3-phosphate ⇌ D-Xylulose5-phosphate + D-Erythrose4-phosphate  (cytosol_0)
   Genes: Glutamicibacter_sp._S1_bc1__testmultiplegenomes.RAST.CDS.341

1,3-propanediol biosynthesis (engineered)
1. D-glucose transport in via proton symport (rxn05573_c0)
   D-Glucose [extracellular_0] + H+ [extracellular_0] → D-Glucose [cytosol_0] + H+ [cytosol_0]
   Genes: Glutamicibacter_sp._S1_bc1__testmultiplegenomes.RAST.CDS.2035

superoxide radicals degradation
1. Superoxide:superoxide oxidoreductase (rxn00206_c0), EC 1.15.1.1
   O2 + H2O2 → 2 H+ + 2 O2-  (cytosol_0)
   Genes: Glutamicibacter_sp._S1_bc1__testmultiplegenomes.RAST.CDS.355

TCA cycle VII (acetate-producers)
1. FAD dependent malate dehydrogenase (rxn08900_c0), EC 1.1.5.4, 1.1.99.16
   L-Malate + Ubiquinone-8 → Oxaloacetate + Ubiquinol-8  (cytosol_0)
   Genes: Glutamicibacter_sp._S1_bc1__testmultiplegenomes.RAST.CDS.3485

ATP biosynthesis
1. F1 ATPase (rxn08173_c0), EC 3.6.3.14, 7.1.2.2
   ADP [cytosol_0] + Phosphate [cytosol_0] + 4 H+ [extracellular_0] ⇌ H2O [cytosol_0] + ATP [cytosol_0] + 3 H+ [cytosol_0]
   Genes: Glutamicibacter_sp._S1_bc1__testmultiplegenomes.RAST.CDS.3364 or Glutamicibacter_sp._S1_bc1__testmultiplegenomes.RAST.CDS.3363 or (Glutamicibacter_sp._S1_bc1__testmultiplegenomes.RAST.CDS.3368 and Glutamicibacter_sp._S1_bc1__testmultiplegenomes.RAST.CDS.3365 and Glutamicibacter_sp._S1_bc1__testmultiplegenomes.RAST.CDS.3367 and Glutamicibacter_sp._S1_bc1__testmultiplegenomes.RAST.CDS.3361 and Glutamicibacter_sp._S1_bc1__testmultiplegenomes.RAST.CDS.3369 and Glutamicibacter_sp._S1_bc1__testmultiplegenomes.RAST.CDS.3366) or Glutamicibacter_sp._S1_bc1__testmultiplegenomes.RAST.CDS.3362

aerobic respiration I (cytochrome c)
1. dihydronicotinamide adenine dinucleotide coenzyme Q reductase (rxn08975_c0), EC 1.6.5.2, 1.6.5.3, 1.6.5.9
   NADH + H+ + Ubiquinone-8 → NAD + Ubiquinol-8  (cytosol_0)
   Genes: Glutamicibacter_sp._S1_bc1__testmultiplegenomes.RAST.CDS.2729 or (Glutamicibacter_sp._S1_bc1__testmultiplegenomes.RAST.CDS.3231 or Glutamicibacter_sp._S1_bc1__testmultiplegenomes.RAST.CDS.2502) or Glutamicibacter_sp._S1_bc1__testmultiplegenomes.RAST.CDS.3694
2. fumarate reductase complex ie FRD involved in anaerobic respiration repressed in aerobic respiration (rxn09272_c0), EC 1.3.5.1, 1.3.99.1
   Succinate + Ubiquinone-8 → Fumarate + Ubiquinol-8  (cytosol_0)
   Genes: (Glutamicibacter_sp._S1_bc1__testmultiplegenomes.RAST.CDS.2707 and Glutamicibacter_sp._S1_bc1__testmultiplegenomes.RAST.CDS.2706) or Glutamicibacter_sp._S1_bc1__testmultiplegenomes.RAST.CDS.2704 or (Glutamicibacter_sp._S1_bc1__testmultiplegenomes.RAST.CDS.247 or Glutamicibacter_sp._S1_bc1__testmultiplegenomes.RAST.CDS.2705)

pyruvate to cytochrome bo oxidase electron transfer
1. pyruvic cytochrome b1 dehydrogenase (rxn09167_c0), EC 1.2.2.2, 1.2.5.1
   H2O + Pyruvate + Ubiquinone-8 → CO2 + Acetate + Ubiquinol-8  (cytosol_0)
   Genes: Glutamicibacter_sp._S1_bc1__testmultiplegenomes.RAST.CDS.225

Carbon fixation pathways in prokaryotes
1. Succinate:(acceptor) oxidoreductase (rxn00288_c0), EC 1.3.99.1
   FAD + Succinate + H+ → Fumarate + FADH2  (cytosol_0)
   Genes: Glutamicibacter_sp._S1_bc1__testmultiplegenomes.RAST.CDS.2706 or Glutamicibacter_sp._S1_bc1__testmultiplegenomes.RAST.CDS.2707

sedoheptulose bisphosphate bypass
1. ATP:Sedoheptulose 7-phosphate 1-phosphotransferase (rxn01343_c0), EC 2.7.1.11
   ATP + Sedoheptulose7-phosphate → ADP + H+ + Sedoheptulose 1,7-bisphosphate  (cytosol_0)
   Genes: Glutamicibacter_sp._S1_bc1__testmultiplegenomes.RAST.CDS.807

pentose phosphate pathway (oxidative branch) I
1. D glucose 6 phosphate NADP plus 1 oxidoreductase (rxn00604_c0), EC 1.1.1.363, 1.1.1.49
   NADP + D-glucose-6-phosphate → NADPH + H+ + 6-phospho-D-glucono-1-5-lactone  (cytosol_0)
   Genes: Glutamicibacter_sp._S1_bc1__testmultiplegenomes.RAST.CDS.344 or Glutamicibacter_sp._S1_bc1__testmultiplegenomes.RAST.CDS.345

Butanoate metabolism
1. R Butane 2 3 diol NAD plus oxidoreductase (rxn39373_c0), EC 1.1.1.4
   NAD + BDOH ⇌ NADH + H+ + (-)-acetoin  (cytosol_0)
   Genes: Glutamicibacter_sp._S1_bc1__testmultiplegenomes.RAST.CDS.1543
2. Acetoacetate:CoA ligase (AMP-forming) (rxn00988_c0), EC 6.2.1.16
   ATP + CoA + Acetoacetate → PPi + AMP + H+ + Acetoacetyl-CoA  (cytosol_0)
   Genes: (Glutamicibacter_sp._S1_bc1__testmultiplegenomes.RAST.CDS.661 or Glutamicibacter_sp._S1_bc1__testmultiplegenomes.RAST.CDS.1317 or Glutamicibacter_sp._S1_bc1__testmultiplegenomes.RAST.CDS.3294 or Glutamicibacter_sp._S1_bc1__testmultiplegenomes.RAST.CDS.2438 or Glutamicibacter_sp._S1_bc1__testmultiplegenomes.RAST.CDS.2762 or Glutamicibacter_sp._S1_bc1__testmultiplegenomes.RAST.CDS.1393 or Glutamicibacter_sp._S1_bc1__testmultiplegenomes.RAST.CDS.2394 or Glutamicibacter_sp._S1_bc1__testmultiplegenomes.RAST.CDS.1823) or Glutamicibacter_sp._S1_bc1__testmultiplegenomes.RAST.CDS.1823

methanogenesis from H2 and CO2
1. rxn46184_c0, EC 1.2.7.12
   H2O + Formyl-methanofurans + 2 Oxidizedferredoxin ⇌ CO2 + H+ + Methanofurans + 2 Reducedferredoxin  (cytosol_0)
   Genes: Glutamicibacter_sp._S1_bc1__testmultiplegenomes.RAST.CDS.2101

Biosynthesis of siderophore group nonribosomal peptides
1. Isochorismate pyruvate-hydrolase (rxn02177_c0), EC 3.3.2.1
   H2O + Isochorismate → Pyruvate + 2,3-Dihydroxy-2,3-dihydrobenzoate  (cytosol_0)
   Genes: Glutamicibacter_sp._S1_bc1__testmultiplegenomes.RAST.CDS.2847

S-adenosyl-L-methionine cycle I
1. S ribosylhomocysteine lyase (rxn05958_c0), EC 4.4.1.21
   S-Ribosylhomocysteine → Homocysteine + 4-5-dihydroxy-2-3-pentanedione  (cytosol_0)
   Genes: Glutamicibacter_sp._S1_bc1__testmultiplegenomes.RAST.CDS.3156

Caprolactam degradation
1. Cyclohexanone NADPH oxygen oxidoreductase 6 hydroxylating 1 2 lactonizing (rxn01598_c0), EC 1.14.13.22
   NADPH + O2 + H+ + Cyclohexanone → H2O + NADP + 2-Oxepanone  (cytosol_0)
   Genes: Glutamicibacter_sp._S1_bc1__testmultiplegenomes.RAST.CDS.1808

sporopollenin precursors biosynthesis
1. lauroyl CoA hydrolase (rxn08440_c0), EC 3.1.2.2
   H2O + Lauroyl-CoA → CoA + H+ + ddca  (cytosol_0)
   Genes: Glutamicibacter_sp._S1_bc1__testmultiplegenomes.RAST.CDS.3150 or Glutamicibacter_sp._S1_bc1__testmultiplegenomes.RAST.CDS.313

Cyanoamino acid metabolism
1. (5-Glutamyl)-peptide:amino-acid 5-glutamyltransferase (rxn02791_c0), EC 2.3.2.2
   L-Glutamate + L-3-Cyanoalanine ⇌ H2O + gamma-Glutamyl-beta-cyanoalanine  (cytosol_0)
   Genes: Glutamicibacter_sp._S1_bc1__testmultiplegenomes.RAST.CDS.2259

L-lysine biosynthesis I
1. L Aspartate 4 semialdehyde hydro lyase adding pyruvate and cyclizing (rxn01644_c0), EC 4.2.1.52
   Pyruvate + L-Aspartate4-semialdehyde → 2 H2O + H+ + Dihydrodipicolinate  (cytosol_0)
   Genes: Glutamicibacter_sp._S1_bc1__testmultiplegenomes.RAST.CDS.3164

catechol degradation to beta-ketoadipate
1. 2,5-Dihydro-5-oxofuran-2-acetate lyase (decyclizing) (rxn02782_c0), EC 5.5.1.1
   Muconolactone ⇌ H+ + cis,cis-Muconate  (cytosol_0)
   Genes: Glutamicibacter_sp._S1_bc1__testmultiplegenomes.RAST.CDS.1825
2. 5 oxo 2 5 dihydrofuran 2 acetate delta3 delat2 isomerase (rxn02971_c0), EC 5.3.3.4
   Muconolactone ⇌ 3-oxoadipate-enol-lactone  (cytosol_0)
   Genes: Glutamicibacter_sp._S1_bc1__testmultiplegenomes.RAST.CDS.1826

Lipoic acid metabolism
1. ATP:lipoate adenylyltransferase (rxn07584_c0), EC 2.7.7.63
   ATP + Lipoate → PPi + Lipoyl-AMP  (cytosol_0)
   Genes: Glutamicibacter_sp._S1_bc1__testmultiplegenomes.RAST.CDS.3737 or Glutamicibacter_sp._S1_bc1__testmultiplegenomes.RAST.CDS.207
2. ATP:lipoate adenylyltransferase (rxn15699_c0), EC 2.7.7.63
   ATP + (R)-Lipoic acid → PPi + Lipoyl-AMP  (cytosol_0)
   Genes: Glutamicibacter_sp._S1_bc1__testmultiplegenomes.RAST.CDS.3737 or Glutamicibacter_sp._S1_bc1__testmultiplegenomes.RAST.CDS.207

Sulfur metabolism
1. thiosulfate:cyanide sulfurtranserase (rxn01416_c0), EC 2.8.1.1
   HCN + H2S2O3 ⇌ H+ + Sulfite + Thiocyanate  (cytosol_0)
   Genes: Glutamicibacter_sp._S1_bc1__testmultiplegenomes.RAST.CDS.432 or Glutamicibacter_sp._S1_bc1__testmultiplegenomes.RAST.CDS.3337
2. adenosine 3 5 bisphosphate sulfite oxidized thioredoxin oxidoreductase 3 phosphoadenosine 5 phosphosulfate forming (rxn05239_c0), EC 1.8.4.8
   3-phosphoadenylylsulfate + trdrd → Adenosine 3-5-bisphosphate + H+ + Sulfite + trdox  (cytosol_0)
   Genes: Glutamicibacter_sp._S1_bc1__testmultiplegenomes.RAST.CDS.295 or (Glutamicibacter_sp._S1_bc1__testmultiplegenomes.RAST.CDS.836 or Glutamicibacter_sp._S1_bc1__testmultiplegenomes.RAST.CDS.1974)

Biotin metabolism
1. Biotin:CoA ligase (AMP-forming) (rxn00792_c0), EC 6.2.1.11, 6.3.4.10, 6.3.4.11
   ATP + BIOT → PPi + Biotinyl-5-AMP  (cytosol_0)
   Genes: Glutamicibacter_sp._S1_bc1__testmultiplegenomes.RAST.CDS.2827
2. Biotinyl-5'-AMP:apo-[carboxylase] ligase (AMP-forming) (rxn06864_c0), EC 6.3.4.10, 6.3.4.11, 6.3.4.15
   Biotinyl-5-AMP + Apo-[carboxylase] ⇌ AMP + H+ + Holo-[carboxylase]  (cytosol_0)
   Genes: Glutamicibacter_sp._S1_bc1__testmultiplegenomes.RAST.CDS.2827

Chloroalkane and chloroalkene degradation
1. Formaldehyde:NAD+ oxidoreductase (rxn00429_c0), EC 1.2.1.46
   H2O + NAD + Formaldehyde ⇌ NADH + Formate + 2 H+  (cytosol_0)
   Genes: Glutamicibacter_sp._S1_bc1__testmultiplegenomes.RAST.CDS.1694

glycerol degradation V
1. Phosphoenolpyruvate:glycerone phosphotransferase (rxn00745_c0), EC 2.7.1.121
   Phosphoenolpyruvate + Glycerone ⇌ Pyruvate + Glycerone-phosphate  (cytosol_0)
   Genes: Glutamicibacter_sp._S1_bc1__testmultiplegenomes.RAST.CDS.2225

formaldehyde oxidation II (glutathione-dependent)
1. S-(hydroxymethyl)glutathione:NADP+ oxidoreductase (rxn04938_c0), EC 1.1.1.284
   NADP + S-(Hydroxymethyl)glutathione ⇌ NADPH + H+ + S-Formylglutathione  (cytosol_0)
   Genes: Glutamicibacter_sp._S1_bc1__testmultiplegenomes.RAST.CDS.1793

Glutathione metabolism
1. glutathione gamma glutamylaminopeptidase (rxn00350_c0), EC 2.3.2.2, 3.4.19.13
   H2O + GSH ⇌ L-Glutamate + Cys-Gly  (cytosol_0)
   Genes: Glutamicibacter_sp._S1_bc1__testmultiplegenomes.RAST.CDS.2259
2. L cysteinylglycine dipeptidase (rxn00650_c0), EC 3.4.11.1, 3.4.11.2, 3.4.11.23
   H2O + Cys-Gly ⇌ Glycine + L-Cysteine  (cytosol_0)
   Genes: (Glutamicibacter_sp._S1_bc1__testmultiplegenomes.RAST.CDS.505 or Glutamicibacter_sp._S1_bc1__testmultiplegenomes.RAST.CDS.2914 or Glutamicibacter_sp._S1_bc1__testmultiplegenomes.RAST.CDS.758) or (Glutamicibacter_sp._S1_bc1__testmultiplegenomes.RAST.CDS.309 or Glutamicibacter_sp._S1_bc1__testmultiplegenomes.RAST.CDS.3738) or Glutamicibacter_sp._S1_bc1__testmultiplegenomes.RAST.CDS.487

heterolactic fermentation
1. rxn11040 (rxn11040_c0), EC 1.1.1.343, 1.1.1.44
   NAD + 6-Phospho-D-gluconate → NADH + CO2 + D-Ribulose5-phosphate  (cytosol_0)
   Genes: Glutamicibacter_sp._S1_bc1__testmultiplegenomes.RAST.CDS.3691 or Glutamicibacter_sp._S1_bc1__testmultiplegenomes.RAST.CDS.3690

Geraniol degradation
1. 3 hydroxy 3 4 methylpent 3 en 1 ylglutaryl CoA acetate lyase 7 methyl 3 oxooct 6 enoyl CoA forming (rxn07879_c0), EC 4.1.3.26, 4.1.3.4
   3-Hydroxy-3-(4-methylpent-3-en-1-yl)glutaryl-CoA ⇌ Acetate + 7-Methyl-3-oxo-6-octenoyl-CoA  (cytosol_0)
   Genes: Glutamicibacter_sp._S1_bc1__testmultiplegenomes.RAST.CDS.1759

adenosylcobalamin biosynthesis II (aerobic)
1. S-adenosyl-L-methionine:uroporphyrinogen-III C-methyltransferase (rxn05005_c0), EC 2.1.1.107
   S-Adenosyl-L-methionine + UroporphyrinogenIII ⇌ S-Adenosyl-homocysteine + H+ + Precorrin 1  (cytosol_0)
   Genes: Glutamicibacter_sp._S1_bc1__testmultiplegenomes.RAST.CDS.1181 or Glutamicibacter_sp._S1_bc1__testmultiplegenomes.RAST.CDS.289
2. S-adenosyl-L-methionine:precorrin-1 C-methyltransferase (rxn05006_c0), EC 2.1.1.107
   S-Adenosyl-L-methionine + Precorrin 1 ⇌ S-Adenosyl-homocysteine + Precorrin 2  (cytosol_0)
   Genes: Glutamicibacter_sp._S1_bc1__testmultiplegenomes.RAST.CDS.1181 or Glutamicibacter_sp._S1_bc1__testmultiplegenomes.RAST.CDS.289

D-Alanine metabolism
1. alanine racemase (rxn00283_c0), EC 5.1.1.1
   L-Alanine ⇌ D-Alanine  (cytosol_0)
   Genes: Glutamicibacter_sp._S1_bc1__testmultiplegenomes.RAST.CDS.737
2. D-AlanineD-Alanine ligase (ADP-forming) (rxn00851_c0), EC 6.3.2.4
   ATP + 2 D-Alanine → ADP + Phosphate + H+ + Ala-Ala  (cytosol_0)
   Genes: Glutamicibacter_sp._S1_bc1__testmultiplegenomes.RAST.CDS.3565

Biosynthesis of unsaturated fatty acids
1. Stearoyl CoA hydrolase (rxn08444_c0), EC 3.1.2.2
   H2O + strcoa → CoA + H+ + ocdca  (cytosol_0)
   Genes: Glutamicibacter_sp._S1_bc1__testmultiplegenomes.RAST.CDS.313 or Glutamicibacter_sp._S1_bc1__testmultiplegenomes.RAST.CDS.3150

ophiobolin F biosynthesis
1. geranylgeranyl diphosphate isopentenyl diphosphate transtransferase (rxn05287_c0), EC 2.5.1.81
   Isopentenyldiphosphate + Geranylgeranyl diphosphate → PPi + H+ + pendp  (cytosol_0)
   Genes: Glutamicibacter_sp._S1_bc1__testmultiplegenomes.RAST.CDS.849

enterobacterial common antigen biosynthesis
1. UDP N acetyl D glucosamine undecaprenyl phosphate N acetyl D glucosamine phosphotransferase (rxn08040_c0), EC 2.7.8.33
   UDP-N-acetylglucosamine + Undecaprenylphosphate ⇌ UMP + Undecaprenyl diphospho N-acetyl-glucosamine  (cytosol_0)
   Genes: Glutamicibacter_sp._S1_bc1__testmultiplegenomes.RAST.CDS.3360

phenylmercury acetate degradation
1. Hg:NADP+ oxidoreductase (rxn02021_c0), EC 1.16.1.1
   NADP + Hg ⇌ NADPH + H+ + Hg2+  (cytosol_0)
   Genes: Glutamicibacter_sp._S1_bc1__testmultiplegenomes.RAST.CDS.2279

L-methionine salvage from L-homocysteine
1. S methylmethionine homocysteine transmethylase (rxn08703_c0), EC 2.1.1.10
   Homocysteine + S-Methyl-L-methionine ⇌ 2 L-Methionine + H+  (cytosol_0)
   Genes: Glutamicibacter_sp._S1_bc1__testmultiplegenomes.RAST.CDS.1362

long-chain fatty acid activation
1. acyl coenzyme A ligase (rxn09449_c0), EC 6.2.1.3
   ATP + CoA + ocdca → PPi + AMP + H+ + strcoa  (cytosol_0)
   Genes: Glutamicibacter_sp._S1_bc1__testmultiplegenomes.RAST.CDS.3294 or Glutamicibacter_sp._S1_bc1__testmultiplegenomes.RAST.CDS.1317 or Glutamicibacter_sp._S1_bc1__testmultiplegenomes.RAST.CDS.661 or Glutamicibacter_sp._S1_bc1__testmultiplegenomes.RAST.CDS.2438 or Glutamicibacter_sp._S1_bc1__testmultiplegenomes.RAST.CDS.1393 or Glutamicibacter_sp._S1_bc1__testmultiplegenomes.RAST.CDS.2762 or Glutamicibacter_sp._S1_bc1__testmultiplegenomes.RAST.CDS.1823 or Glutamicibacter_sp._S1_bc1__testmultiplegenomes.RAST.CDS.2394
2. acyl coenzyme A ligase (rxn05736_c0), EC 6.2.1.3
   ATP + CoA + Myristic acid → PPi + AMP + H+ + Myristoyl-CoA  (cytosol_0)
   Genes: Glutamicibacter_sp._S1_bc1__testmultiplegenomes.RAST.CDS.2762 or Glutamicibacter_sp._S1_bc1__testmultiplegenomes.RAST.CDS.1393 or Glutamicibacter_sp._S1_bc1__testmultiplegenomes.RAST.CDS.2394 or Glutamicibacter_sp._S1_bc1__testmultiplegenomes.RAST.CDS.1823 or Glutamicibacter_sp._S1_bc1__testmultiplegenomes.RAST.CDS.1317 or Glutamicibacter_sp._S1_bc1__testmultiplegenomes.RAST.CDS.661 or Glutamicibacter_sp._S1_bc1__testmultiplegenomes.RAST.CDS.3294 or Glutamicibacter_sp._S1_bc1__testmultiplegenomes.RAST.CDS.2438

L-valine degradation I
1. isobutyryl CoA dehydrogenase (rxn01924_c0), EC 1.3.8.-
   FADH2 + Methacrylyl-CoA → FAD + H+ + Isobutyryl-CoA  (cytosol_0)
   Genes: Glutamicibacter_sp._S1_bc1__testmultiplegenomes.RAST.CDS.1309

Styrene degradation
1. AMID5 (rxn03839_c0), EC 3.5.1.4
   H2O + Acrylamide → NH3 + Acrylate  (cytosol_0)
   Genes: Glutamicibacter_sp._S1_bc1__testmultiplegenomes.RAST.CDS.1871

trehalose biosynthesis I
1. UDPglucose:D-glucose-6-phosphate 1-alpha-D-glucosyltransferase (rxn00605_c0), EC 2.4.1.15
   UDP-glucose + D-glucose-6-phosphate ⇌ UDP + Trehalose 6-phosphate  (cytosol_0)
   Genes: Glutamicibacter_sp._S1_bc1__testmultiplegenomes.RAST.CDS.2531

Flavonoid biosynthesis
1. Malonyl-CoA:4-Coumaroyl-CoA malonyltransferase(cyclizing) (rxn01179_c0), EC 2.3.1.74
   3 H+ + 3 Malonyl-CoA + 4-Coumaroyl-CoA → 4 CoA + 3 CO2 + Isosalipurpol  (cytosol_0)
   Genes: Glutamicibacter_sp._S1_bc1__testmultiplegenomes.RAST.CDS.1417

superpathway of histidine, purine, and pyrimidine biosynthesis
1. S dihydroorotate quinone oxidoreductase (rxn08335_c0), EC 1.3.3.1, 1.3.5.2
   S-Dihydroorotate + Ubiquinone-8 → Orotate + Ubiquinol-8  (cytosol_0)
   Genes: Glutamicibacter_sp._S1_bc1__testmultiplegenomes.RAST.CDS.29

9-decynoate biosynthesis
1. acyl-[acyl-carrier-protein] synthetase  (n-C10:0) (rxn08021_c0), EC 6.2.1.20
   ATP + Decanoate + ACP → PPi + AMP + H+ + Decanoyl-ACP  (cytosol_0)
   Genes: Glutamicibacter_sp._S1_bc1__testmultiplegenomes.RAST.CDS.3665

superpathway of fucose and rhamnose degradation
1. RXN0-5306 (rxn26307_c0), EC 5.1.3.-, 5.1.3.32
   alpha-L-Rhamnose ⇌ beta-L-Rhamnose  (cytosol_0)
   Genes: Glutamicibacter_sp._S1_bc1__testmultiplegenomes.RAST.CDS.1853

thiamine diphosphate biosynthesis I (E. coli)
1. thiamin phosphate synthase (rxn23043_c0), EC 2.5.1.3
   2 H+ + 4-Amino-2-methyl-5-diphosphomethylpyrimidine + (2R,5Z)-4-methyl-5-[2-(phosphonatooxy)ethylidene]-2,5-dihydro-1,3-thiazole-2-carboxylate → CO2 + PPi + Thiamine phosphate  (cytosol_0)
   Genes: Glutamicibacter_sp._S1_bc1__testmultiplegenomes.RAST.CDS.2038

base-degraded thiamine salvage
1. 4-amino-5-aminomethyl-2-methylpyrimidine aminohydrolase (rxn16839_c0), EC 3.5.99.2
   H2O + H+ + (4-amino-2-methylpyrimidin-5-yl)methanaminium ⇌ NH3 + Toxopyrimidine  (cytosol_0)
   Genes: Glutamicibacter_sp._S1_bc1__testmultiplegenomes.RAST.CDS.2037

thiazole biosynthesis II (aerobic bacteria)
1. ATP:[ThiS] adenylyltransferase (rxn25839_c0), EC 2.7.7.73, 2.7.7.M15
   PPi + Adenylated-ThiS-Proteins → ATP + C-terminal Gly-Gly residue  (cytosol_0)
   Genes: Glutamicibacter_sp._S1_bc1__testmultiplegenomes.RAST.CDS.632
2. thiazole synthase (rxn27289_c0), EC 2.8.1.10
   2 H2O + H+ + (2R,5Z)-4-methyl-5-[2-(phosphonatooxy)ethylidene]-2,5-dihydro-1,3-thiazole-2-carboxylate + C-terminal Gly-Gly residue → 1-deoxy-D-xylulose5-phosphate + Iminoglycine + C-terminal Gly-NH-CH(2)-C(O)SH residue  (cytosol_0)
   Genes: Glutamicibacter_sp._S1_bc1__testmultiplegenomes.RAST.CDS.633

bis(guanylyl molybdenum cofactor) biosynthesis
1. rxn41683_c0
   H+ + Molybdopterin + Mo-molybdopterin ⇌ H2O + bis(molybdenum cofactor)  (cytosol_0)
   Genes: Glutamicibacter_sp._S1_bc1__testmultiplegenomes.RAST.CDS.2458
2. rxn44539_c0, EC 2.7.7.77
   2 GTP + bis(molybdenum cofactor) ⇌ 2 PPi + bis(guanylyl molybdopterin) cofactor  (cytosol_0)
   Genes: Glutamicibacter_sp._S1_bc1__testmultiplegenomes.RAST.CDS.2458

L-lysine degradation VII
1. RXN-8243 (rxn24718_c0)
   H2O2 + 2-Oxo-6-aminocaproate → H2O + CO2 + 5-Aminopentanoate  (cytosol_0)
   Genes: unknown gene

guanylyl molybdenum cofactor biosynthesis
1. MobA (rxn26021_c0), EC 2.7.7.77
   GTP + Mo-molybdopterin ⇌ PPi + MGD  (cytosol_0)
   Genes: Glutamicibacter_sp._S1_bc1__testmultiplegenomes.RAST.CDS.2458

L-lysine degradation V
1. rxn42530_c0
   H2O + O2 + D-Lysine ⇌ NH3 + H2O2 + 2-Oxo-6-aminocaproate  (cytosol_0)
   Genes: Glutamicibacter_sp._S1_bc1__testmultiplegenomes.RAST.CDS.348

pyruvate fermentation to acetate and lactate I
1. pyruvate:NAD+ 2-oxidoreductase (CoA-acetylating) (rxn00154_c0), EC 1.2.1.-, 1.2.1.M10, 1.2.4.1
   NAD + CoA + Pyruvate → NADH + CO2 + Acetyl-CoA  (cytosol_0)
   Genes: Glutamicibacter_sp._S1_bc1__testmultiplegenomes.RAST.CDS.3042 or Glutamicibacter_sp._S1_bc1__testmultiplegenomes.RAST.CDS.2797 or (Glutamicibacter_sp._S1_bc1__testmultiplegenomes.RAST.CDS.3670 or Glutamicibacter_sp._S1_bc1__testmultiplegenomes.RAST.CDS.3669) or Glutamicibacter_sp._S1_bc1__testmultiplegenomes.RAST.CDS.489 or (Glutamicibacter_sp._S1_bc1__testmultiplegenomes.RAST.CDS.3044 or Glutamicibacter_sp._S1_bc1__testmultiplegenomes.RAST.CDS.490)

methylerythritol phosphate pathway I
1. rxn43581_c0, EC 1.17.7.3
   H2O + 1-Hydroxy-2-methyl-2-butenyl 4-diphosphate + Oxidized-flavodoxins ⇌ 2 H+ + 2-C-methyl-D-erythritol2-4-cyclodiphosphate + Reduced-flavodoxins  (cytosol_0)
   Genes: Glutamicibacter_sp._S1_bc1__testmultiplegenomes.RAST.CDS.3061

4-hydroxyphenylacetate degradation
1. 4 HPA 3-hydroxylase (rxn24966_c0), EC 1.14.14.9
   O2 + 4-Hydroxyphenylacetate + FADH2 → H2O + FAD + Homoprotocatechuate  (cytosol_0)
   Genes: Glutamicibacter_sp._S1_bc1__testmultiplegenomes.RAST.CDS.1799

lipoate biosynthesis and incorporation III (Bacillus)
1. octanoyl:GcvH transferase (rxn23336_c0), EC 2.3.1.181
   Octanoyl-ACP + Gcv-H ⇌ H+ + ACP + N(6)-octanoyl-L-lysine residue  (cytosol_0)
   Genes: Glutamicibacter_sp._S1_bc1__testmultiplegenomes.RAST.CDS.493

pyoverdine I biosynthesis
1. rxn42682_c0, EC 1.14.13.195
   NADPH + O2 + Ornithine ⇌ H2O + NADP + (2S)-2-azaniumyl-5-(hydroxyamino)pentanoate  (cytosol_0)
   Genes: Glutamicibacter_sp._S1_bc1__testmultiplegenomes.RAST.CDS.2922

iron reduction and absorption
1. Fe2 plus NAD plus oxidoreductase (rxn00068_c0), EC 1.16.1.7
   H+ + NAD + 2 Fe2+ ⇌ NADH + 2 fe3  (cytosol_0)
   Genes: unknown gene

glycine betaine biosynthesis IV (from glycine)
1. S-adenosyl-L-methionine:N,N-dimethylglycine N-methyltransferase (rxn05011_c0), EC 2.1.1.-, 2.1.1.157, 2.1.1.161
   S-Adenosyl-homocysteine + BET + H+ → S-Adenosyl-L-methionine + Dimethylglycine  (cytosol_0)
   Genes: unknown gene
2. S-adenosyl-L-methionine:sarcosine N-methyltransferase (rxn05010_c0), EC 2.1.1.-, 2.1.1.156, 2.1.1.157
   H+ + Dimethylglycine + S-Adenosyl-homocysteine → S-Adenosyl-L-methionine + Sarcosine  (cytosol_0)
   Genes: unknown gene

superpathway of (Kdo)2-lipid A biosynthesis
1. D arabinose 5 phosphate aldose ketose isomerase (rxn01117_c0), EC 5.3.1.13
   D-Ribulose5-phosphate → D-Arabinose5-phosphate  (cytosol_0)
   Genes: unknown gene

Lipid A-core biosynthesis (E. coli K-12)
1. heptosyltransferase I (LPS core synthesis) (rxn08710_c0), EC 2.4.-.-
   3 H+ + kdo2-lipid a + ADP-L-glycero-D-manno-heptose → ADP + heptosyl-kdo2-lipidA  (cytosol_0)
   Genes: unknown gene
2. heptosyltransferase II (LPS core synthesis) (rxn08711_c0), EC 2.-.-.-
   ADP-L-glycero-D-manno-heptose + heptosyl-kdo2-lipidA → heptosyl-heptosyl-kdo2-lipidA + ADP  (cytosol_0)
   Genes: unknown gene